A KEGG organism pathway
Organism: Pseudomonas cavernae (Prokaryotes > Bacteria > other Gammaproteobacteria > Pseudomonas)
The steps and any description are KEGG's general ones. This genome's genes are matched to them by orthology.
Only part of this genome's gene assignments is listed here.

Reaction sequence 1:
1) Choline => Betaine aldehyde. Choline + Acceptor <=> Betaine aldehyde + Reduced acceptor (R01025, EC 1.1.99.1). Catalysed by choline dehydrogenase: betA (D3880_12965).
2) Betaine aldehyde => Betaine. Betaine aldehyde + NAD+ + H2O <=> Betaine + NADH + 2 H+ (R02565, EC 1.2.1.8). Catalysed by betaine-aldehyde dehydrogenase: D3880_03450, D3880_12960. Alternatively: Betaine aldehyde + NADP+ + H2O <=> Betaine + NADPH + 2 H+ (R02566, EC 1.2.1.8). Catalysed by betaine-aldehyde dehydrogenase: D3880_03450, D3880_12960.

Reaction sequence 2:
1) L-Serine + L-Homocysteine => L-Cystathionine. L-Serine + L-Homocysteine <=> L-Cystathionine + H2O (R01290, EC 4.2.1.22). Catalysed by cystathionine beta-synthase: D3880_01480.
2) L-Cystathionine => L-Cysteine. L-Cystathionine + H2O <=> L-Cysteine + Ammonia + 2-Oxobutanoate (R01001, EC 4.4.1.1). Catalysed by cystathionine gamma-lyase: D3880_01485.

Reaction sequence 3 (genes listed for only part of it):
1) L-Methionine => S-Adenosyl-L-methionine. Orthophosphate + Diphosphate + S-Adenosyl-L-methionine <=> ATP + L-Methionine + H2O (R00177, EC 2.5.1.6). Catalysed by S-adenosylmethionine synthetase: D3880_01635.
2) S-Adenosyl-L-methionine => S-Adenosyl-L-homocysteine. Reaction R04858.
3) S-Adenosyl-L-homocysteine => L-Homocysteine. S-Adenosyl-L-homocysteine + H2O <=> Adenosine + L-Homocysteine (R00192, EC 3.13.2.1). Catalysed by adenosylhomocysteinase: D3880_01610.
4) L-Serine + L-Homocysteine => L-Cystathionine. Reaction R01290 (D3880_01480), as in step 1 of reaction sequence 2.

Reaction sequence 4 (genes listed for only part of it):
1) Tetrahydrofolate <=> 5,10-Methylenetetrahydrofolate. 5,10-Methylenetetrahydrofolate + Glycine + H2O <=> Tetrahydrofolate + L-Serine (R00945, EC 2.1.2.1). Catalysed by glycine hydroxymethyltransferase: D3880_13000, D3880_19175.
2) 5,10-Methylenetetrahydrofolate <=> 5,10-Methenyltetrahydrofolate. 5,10-Methylenetetrahydrofolate + NADP+ <=> 5,10-Methenyltetrahydrofolate + NADPH (R01220, EC 1.5.1.5). Catalysed by methylenetetrahydrofolate dehydrogenase (NADP+) / methenyltetrahydrofolate cyclohydrolase: folD (D3880_10810).
3) 5,10-Methenyltetrahydrofolate <=> 10-Formyltetrahydrofolate. 5,10-Methenyltetrahydrofolate + H2O <=> 10-Formyltetrahydrofolate + H+ (R01655, EC 3.5.4.9). Catalysed by methylenetetrahydrofolate dehydrogenase (NADP+) / methenyltetrahydrofolate cyclohydrolase: folD.
4) 10-Formyltetrahydrofolate <=> Tetrahydrofolate. Reaction R00943.

Further reactions:
5-Methyltetrahydrofolate <=> Tetrahydrofolate. 5-Methyltetrahydrofolate + L-Homocysteine <=> Tetrahydrofolate + L-Methionine (R00946, EC 2.1.1.13). Catalysed by 5-methyltetrahydrofolate--homocysteine methyltransferase: D3880_11090.
Tetrahydrofolate <=> 5,10-Methylenetetrahydrofolate. [Protein]-S8-aminomethyldihydrolipoyllysine + Tetrahydrofolate <=> Dihydrolipoylprotein + 5,10-Methylenetetrahydrofolate + Ammonia (R04125, EC 2.1.2.10). Catalysed by glycine cleavage system T protein (aminomethyltransferase): gcvT (D3880_08865), gcvT (D3880_21275).
5,10-Methylenetetrahydrofolate <=> Dihydrofolate. dUMP + 5,10-Methylenetetrahydrofolate <=> Dihydrofolate + dTMP (R02101, EC 2.1.1.45). Catalysed by thymidylate synthase: D3880_01175.
Dihydrofolate <=> Tetrahydrofolate. Tetrahydrofolate + NAD+ <=> Dihydrofolate + NADH + H+ (R00936, EC 1.5.1.3). Catalysed by dihydrofolate reductase: D3880_01225; dihydromonapterin reductase / dihydrofolate reductase: D3880_05225.
Dihydrofolate <=> Tetrahydrofolate. Tetrahydrofolate + NADP+ <=> Dihydrofolate + NADPH + H+ (R00939, EC 1.5.1.3). Catalysed by dihydrofolate reductase: D3880_01225; dihydromonapterin reductase / dihydrofolate reductase: D3880_05225.
5,10-Methylenetetrahydrofolate => 5-Methyltetrahydrofolate. 5-Methyltetrahydrofolate + NAD+ <=> 5,10-Methylenetetrahydrofolate + NADH + H+ (R07168, EC 1.5.1.54). Catalysed by methylenetetrahydrofolate reductase (NADH): metF (D3880_01605).
5,10-Methenyltetrahydrofolate => Folinic acid. Folinic acid <=> 5,10-Methenyltetrahydrofolate + H2O (R02300, EC 2.1.2.10). Catalysed by glycine cleavage system T protein (aminomethyltransferase): gcvT.
Folinic acid => 5,10-Methenyltetrahydrofolate. ATP + Folinic acid + H+ <=> ADP + Orthophosphate + 5,10-Methenyltetrahydrofolate (R02301, EC 6.3.3.2). Catalysed by 5-formyltetrahydrofolate cyclo-ligase: D3880_21330.
5,10-Methenyltetrahydrofolate => Tetrahydrofolate. 5'-Phosphoribosylglycinamide + 5,10-Methenyltetrahydrofolate + H2O <=> 5'-Phosphoribosyl-N-formylglycinamide + Tetrahydrofolate (R04326, EC 2.1.2.2). Catalysed by phosphoribosylglycinamide formyltransferase 1: D3880_07070.
10-Formyltetrahydrofolate => Tetrahydrofolate. 10-Formyltetrahydrofolate + H2O <=> Formate + Tetrahydrofolate (R00944, EC 3.5.1.10). Catalysed by formyltetrahydrofolate deformylase: purU (D3880_12975), purU (D3880_17840).
10-Formyltetrahydrofolate <=> Tetrahydrofolate. 10-Formyltetrahydrofolate + 5'-Phosphoribosylglycinamide <=> Tetrahydrofolate + 5'-Phosphoribosyl-N-formylglycinamide (R04325, EC 2.1.2.2). Catalysed by phosphoribosylglycinamide formyltransferase 1: D3880_07070.
10-Formyltetrahydrofolate <=> Tetrahydrofolate. 10-Formyltetrahydrofolate + 1-(5'-Phosphoribosyl)-5-amino-4-imidazolecarboxamide <=> Tetrahydrofolate + 1-(5'-Phosphoribosyl)-5-formamido-4-imidazolecarboxamide (R04560, EC 2.1.2.3). Catalysed by phosphoribosylaminoimidazolecarboxamide formyltransferase / IMP cyclohydrolase: purH (D3880_19925).
Folate => Tetrahydrofolate. Tetrahydrofolate + 2 NAD+ <=> Folate + 2 NADH + 2 H+ (R00937, EC 1.5.1.3). Catalysed by dihydrofolate reductase: D3880_01225.
Folate => Tetrahydrofolate. Tetrahydrofolate + 2 NADP+ <=> Folate + 2 NADPH + 2 H+ (R00940, EC 1.5.1.3). Catalysed by dihydrofolate reductase: D3880_01225.
Folate <=> Dihydrofolate. Dihydrofolate + NAD+ <=> Folate + NADH + H+ (R02235, EC 1.5.1.3). Catalysed by dihydrofolate reductase: D3880_01225.
Folate <=> Dihydrofolate. Dihydrofolate + NADP+ <=> Folate + NADPH + H+ (R02236, EC 1.5.1.3). Catalysed by dihydrofolate reductase: D3880_01225.

Other genes on the map:
D3880_21265: glycine dehydrogenase (aminomethyl-transferring) [K00281; EC 1.4.4.2]
lpdA (D3880_05100): dihydrolipoyl dehydrogenase [K00382; EC 1.8.1.4]
lpdA (D3880_08325): dihydrolipoyl dehydrogenase [K00382; EC 1.8.1.4]
lpdA (D3880_12610): dihydrolipoyl dehydrogenase [K00382; EC 1.8.1.4]
lpdA (D3880_13660): dihydrolipoyl dehydrogenase [K00382; EC 1.8.1.4]

Name of this pathway: One carbon pool by folate - Pseudomonas cavernae
KEGG pathway pcav00670
Class: Metabolism > Metabolism of cofactors and vitamins

Modules complete in this genome:
Cysteine biosynthesis, homocysteine + serine => cysteine (M00338)
Betaine biosynthesis, choline => betaine (M00555)
Glycine cleavage system (M00621)
